Lipid IV(A) biosynthesis in Photobacterium galatheae

Class: Glycolipid biosynthesis. Proteins placed by automatic annotation (unreviewed entries).

Sub-pathway: lipid IV(A) from (3R)-3-hydroxytetradecanoyl-[acyl-carrier-protein] and UDP-N-acetyl-alpha-D-glucosamine
Step 1 of 6: acyl-[acyl-carrier-protein]--UDP-N-acetylglucosamine O-acyltransferase (EC 2.3.1.129). Genes: lpxA (EA58_18475, A0A066RS04)
  a (3R)-hydroxyacyl-[ACP] + UDP-N-acetyl-alpha-D-glucosamine = a UDP-3-O-[(3R)-3-hydroxyacyl]-N-acetyl-alpha-D-glucosamine + holo-[ACP] [RHEA:67812]
Step 2 of 6: UDP-3-O-acyl-N-acetylglucosamine deacetylase (EC 3.5.1.108). Genes: EA58_15015 (A0A066RKS5), lpxC (EA58_05030, A0A066RQM6)
  a UDP-3-O-[(3R)-3-hydroxyacyl]-N-acetyl-alpha-D-glucosamine + H2O = a UDP-3-O-[(3R)-3-hydroxyacyl]-alpha-D-glucosamine + acetate [RHEA:67816]
Step 6 of 6: tetraacyldisaccharide 4'-kinase (EC 2.7.1.130). Genes: lpxK (EA58_09575, A0A066RRM6)
  a lipid A disaccharide + ATP = a lipid IVA + ADP + H(+) [RHEA:67840]
